Organism: Teredinibacter turnerae T7901, genome GCF_000023025.1 (Gammaproteobacteria); 11 of 12 orthologous groups of one pathway present.

- MetL1, Aspartate kinase (COG0527; EC 2.7.2.4): TERTU_RS12405 (WP_015819433.1, 406 aa), TERTU_RS14960 (WP_015818832.1, 476 aa)
  L-aspartate + ATP = 4-phospho-L-aspartate + ADP
- Asd, Aspartate-semialdehyde dehydrogenase (COG0136; EC 1.2.1.11): TERTU_RS11080 (WP_015818862.1, 368 aa)
  L-aspartate 4-semialdehyde + phosphate + NADP(+) = 4-phospho-L-aspartate + NADPH + H(+)
- DapA, 4-hydroxy-tetrahydrodipicolinate synthase (COG0329; EC 4.3.3.7): TERTU_RS04310 (WP_015817398.1, 291 aa)
  L-aspartate 4-semialdehyde + pyruvate = (2S,4S)-4-hydroxy-2,3,4,5-tetrahydrodipicolinate + H2O + H(+)
- DapB, 4-hydroxy-tetrahydrodipicolinate reductase (COG0289; EC 1.17.1.8): TERTU_RS14585 (WP_015819836.1, 268 aa)
  (1) (S)-2,3,4,5-tetrahydrodipicolinate + NAD(+) + H2O = (2S,4S)-4-hydroxy-2,3,4,5-tetrahydrodipicolinate + NADH + H(+). (2) (S)-2,3,4,5-tetrahydrodipicolinate + NADP(+) + H2O = (2S,4S)-4-hydroxy-2,3,4,5-tetrahydrodipicolinate + NADPH + H(+)
- DapD, Tetrahydrodipicolinate N-succinyltransferase (COG2171; EC 2.3.1.117): TERTU_RS04405 (WP_015820275.1, 343 aa)
  (S)-2,3,4,5-tetrahydrodipicolinate + succinyl-CoA + H2O = (S)-2-succinylamino-6-oxoheptanedioate + CoA
- AbgB, N-acetyldiaminopimelate deacetylase (COG1473; EC 3.5.1.47): TERTU_RS17805 (WP_041590309.1, 386 aa)
  N-acetyl-(2S,6S)-2,6-diaminopimelate + H2O = (2S,6S)-2,6-diaminopimelate + acetate
- DapF, Diaminopimelate epimerase (COG0253; EC 5.1.1.7): TERTU_RS18530 (WP_015819049.1, 276 aa)
  (2S,6S)-2,6-diaminopimelate = meso-2,6-diaminopimelate
- LysA, Diaminopimelate decarboxylase (COG0019; EC 4.1.1.20): TERTU_RS07130 (WP_015819501.1, 395 aa), TERTU_RS18525 (WP_015820531.1, 421 aa)
  meso-2,6-diaminopimelate + H(+) = L-lysine + CO2
- ARO8, 2-aminoadipate aminotransferase (COG1167; EC 2.6.1.39): TERTU_RS09270 (WP_015820520.1, 401 aa), TERTU_RS17160 (WP_015817195.1, 425 aa), TERTU_RS17315 (WP_015816916.1, 470 aa)
  L-2-aminoadipate + 2-oxoglutarate = 2-oxoadipate + L-glutamate
- LysX, LysW-2-aminoadipate ligase (COG0189; EC 6.3.2.43): TERTU_RS01030 (WP_015819723.1, 319 aa), TERTU_RS02050 (WP_015819233.1, 482 aa), TERTU_RS14985 (WP_015817572.1, 301 aa)
  [amino-group carrier protein]-C-terminal-L-glutamate + L-2-aminoadipate + ATP = [amino-group carrier protein]-C-terminal-N-(1,4-dicarboxybutan-1-yl)-L-glutamine + ADP + phosphate + H(+)
- Saccharopine reductase, EC 1.5.1.10 (COG1748): TERTU_RS07135 (WP_015817875.1, 399 aa)
Not found in this genome: Lys2b (COG3320)

Pathway or system: Lysine biosynthesis.
